Siroheme biosynthesis in Neokomagataea tanensis

Class: Porphyrin-containing compound metabolism. Proteins placed by automatic annotation (unreviewed entries).

Sub-pathway: sirohydrochlorin from precorrin-2
Step 1 of 1: precorrin-2 dehydrogenase (EC 1.3.1.76). Genes: cobA (D5366_07440, A0A4Y6VBK6)
  precorrin-2 + NAD(+) = sirohydrochlorin + NADH + 2 H(+) [RHEA:15613]
